Biotin biosynthesis in Venatoribacter cucullus ASxL5

Genome GCF_016132445.1 (Gammaproteobacteria); 3 of 8 orthologous groups present.

- UbiE, Ubiquinone/menaquinone biosynthesis C-methylase UbiE/MenG (COG2226): GJQ55_RS00715 (WP_228345596.1, 200 aa), GJQ55_RS00815 (WP_228346734.1, 249 aa), GJQ55_RS04235 (WP_228346270.1, 283 aa), GJQ55_RS06295 (WP_228346655.1, 257 aa), GJQ55_RS07980 (WP_228344454.1, 287 aa), GJQ55_RS12170 (WP_228345230.1, 341 aa)
- BioB, Biotin synthase (COG0502; EC 2.8.1.6): GJQ55_RS02665 (WP_228345973.1, 329 aa)
  (4R,5S)-dethiobiotin + (sulfur carrier)-SH + 2 reduced [2Fe-2S]-[ferredoxin] + 2 S-adenosyl-L-methionine = (sulfur carrier)-H + biotin + 2 5'-deoxyadenosine + 2 L-methionine + 2 oxidized [2Fe-2S]-[ferredoxin]
- BirA2, Biotin-protein ligase (COG0340; EC 6.3.4.15): GJQ55_RS00980 (WP_228345648.1, 318 aa)
  biotin + L-lysyl-[protein] + ATP = N(6)-biotinyl-L-lysyl-[protein] + AMP + diphosphate + H(+)
Not found in this genome: CypX (COG2124), BioW (COG1424), BioF (COG0156), BioA (COG0161), BioD (COG0132)
